# Gardnerella sp. DNF00257

Carbohydrate-active enzymes of this genome, by CAZy family (locus or protein name [GenBank protein]).
Taxonomy ID: 2749045
Lineage: cellular organisms; Bacteria; Bacillati; Actinomycetota; Actinomycetes; Bifidobacteriales; Bifidobacteriaceae; Gardnerella; unclassified Gardnerella
Glycoside Hydrolases (GH) in 19 proteins; GlycosylTransferases (GT) in 14 proteins; Carbohydrate Esterases (CE) in 2 proteins; Carbohydrate-Binding Modules (CBM) in 8 proteins

GH13 (3): HXT23_01645 [XQU32365.1]; HXT23_00060 [XQU32094.1]; HXT23_00220 [XQU32120.1]
GH13+CBM25+CBM41+CBM41+CBM48+GH13 (1): HXT23_00625 (PulA) [XQU32190.1]
GH20 (1): HXT23_04340 [XQU32846.1]
GH25 (1): HXT23_00640 [XQU32191.1]
GH31 (1): HXT23_00250 [XQU32126.1]
GH32 (1): HXT23_00950 [XQU32247.1]
GH33 (3): HXT23_01785 [XQU32392.1]; HXT23_06135 [XQU33167.1]; HXT23_06055 [XQU33152.1]
GH38 (1): HXT23_02150 [XQU32454.1]
GH77 (2): HXT23_04810 (MalQ) [XQU33229.1]; HXT23_00190 (MalQ) [XQU32114.1]
GHnc (1): HXT23_04420 [XQU32860.1]
GT2 (6): HXT23_00705 [XQU33180.1]; HXT23_00675 [XQU32198.1]; HXT23_00700 [XQU33179.1]; HXT23_00870 [XQU32231.1]; HXT23_00685 [XQU32200.1]; HXT23_02555 [XQU32524.1]
GT4 (1): HXT23_01450 [XQU32330.1]
GT28 (1): HXT23_01110 [XQU33185.1]
GT35 (1): HXT23_05965 [XQU33137.1]
GT51 (2): HXT23_00285 [XQU32132.1]; HXT23_04510 [XQU32875.1]
GT119 (2): HXT23_01105 [XQU32273.1]; HXT23_05910 [XQU33127.1]
GTnc (1): HXT23_03855 [XQU32760.1]
CE2 (1): HXT23_04345 [XQU32847.1]
CE9 (1): HXT23_06125 (NagA) [XQU33165.1]
CBM34+GH13 (1): HXT23_02090 [XQU32443.1]
CBM48+GH13 (3): HXT23_00200 (PulA) [XQU32116.1]; HXT23_01565 (GlgX) [XQU32351.1]; HXT23_03820 (GlgB) [XQU32754.1]
CBM50 (1): HXT23_01050 [XQU32263.1]